Pathway: Cysteine and methionine metabolism - Mycoplasmopsis gallinacea
KEGG pathway mgb00270
Organism: Mycoplasmopsis gallinacea (Prokaryotes > Bacteria > Mycoplasmatota > Mycoplasmopsis)
The steps and any description are KEGG's general ones. This genome's genes are matched to them by orthology.
Only part of this genome's gene assignments is listed here.
Class: Metabolism > Amino acid metabolism

## Reactions
  S-Adenosyl-L-methionine => S-Adenosyl-L-homocysteine. S-Adenosyl-L-methionine + DNA cytosine <=> S-Adenosyl-L-homocysteine + 5-Methylcytosine in DNA (R04858, EC 2.1.1.37). Catalysed by DNA (cytosine-5)-methyltransferase 1: VO56_00010.
